Fructose and mannose metabolism - Mesorhizobium loti NZP2037
KEGG pathway mln00051
Organism: Mesorhizobium loti NZP2037 (Prokaryotes > Bacteria > Alphaproteobacteria > Mesorhizobium)
Projected from a reference pathway through KEGG orthologs, so not all of it need apply to this organism.
Class: Metabolism > Carbohydrate metabolism

[GDP-Man biosynthesis, Fru-6P => GDP-Man (module M01000, complete in this genome)]
Step 1: D-Fructose 6-phosphate <=> D-Mannose 6-phosphate. D-Mannose 6-phosphate <=> D-Fructose 6-phosphate (R00772, EC 5.3.1.8). Catalysed by mannose-1-phosphate guanylyltransferase / mannose-6-phosphate isomerase: A9174_32900.
Step 2: D-Mannose 6-phosphate <=> D-Mannose 1-phosphate (R01818, EC 5.4.2.8). Catalysed by phosphomannomutase: A9174_28170, A9174_32905.
Step 3: D-Mannose 1-phosphate => GDP-mannose. GTP + D-Mannose 1-phosphate <=> Diphosphate + GDP-mannose (R00885, EC 2.7.7.13). Catalysed by mannose-1-phosphate guanylyltransferase / mannose-6-phosphate isomerase: A9174_32900.

[GDP-L-Fuc biosynthesis, GDP-Man => GDP-L-Fuc (module M01016, complete in this genome)]
Step 1: GDP-mannose => GDP-4-dehydro-6-deoxy-D-mannose. GDP-mannose <=> GDP-4-dehydro-6-deoxy-D-mannose + H2O (R00888, EC 4.2.1.47). Catalysed by GDPmannose 4,6-dehydratase: A9174_32705.
Step 2: GDP-4-dehydro-6-deoxy-D-mannose => GDP-L-fucose. GDP-L-fucose + NADP+ <=> GDP-4-dehydro-6-deoxy-D-mannose + NADPH + H+ (R05692, EC 1.1.1.271). Catalysed by GDP-L-fucose synthase: A9174_32700.

[Further reactions]
* D-Fructose => D-Fructose 6-phosphate. ATP + D-Fructose <=> ADP + D-Fructose 6-phosphate (R00760, EC 2.7.1.4). Catalysed by fructokinase: A9174_28125.
* D-Fructose 6-phosphate => D-Fructose 1,6-bisphosphate. ATP + D-Fructose 6-phosphate <=> ADP + D-Fructose 1,6-bisphosphate (R00756, EC 2.7.1.11). Catalysed by ATP-dependent phosphofructokinase / diphosphate-dependent phosphofructokinase: A9174_02265.
* D-Fructose 1,6-bisphosphate => D-Fructose 6-phosphate. D-Fructose 1,6-bisphosphate + H2O <=> D-Fructose 6-phosphate + Orthophosphate (R00762, EC 3.1.3.11). Catalysed by fructose-1,6-bisphosphatase II / sedoheptulose-1,7-bisphosphatase: A9174_21265.
* D-Fructose 6-phosphate <=> D-Fructose 1,6-bisphosphate. Diphosphate + D-Fructose 6-phosphate <=> Orthophosphate + D-Fructose 1,6-bisphosphate (R00764, EC 2.7.1.90). Catalysed by ATP-dependent phosphofructokinase / diphosphate-dependent phosphofructokinase: A9174_02265.
* D-Fructose 1,6-bisphosphate <=> D-Glyceraldehyde 3-phosphate. D-Fructose 1,6-bisphosphate <=> Glycerone phosphate + D-Glyceraldehyde 3-phosphate (R01068, EC 4.1.2.13). Catalysed by fructose-bisphosphate aldolase, class I: A9174_06995; fructose-bisphosphate aldolase, class II: A9174_10620, A9174_29250; fructose-bisphosphate aldolase, class I: A9174_29505.
* D-Glyceraldehyde 3-phosphate <=> Glycerone phosphate (R01015, EC 5.3.1.1). Catalysed by triosephosphate isomerase (TIM): A9174_22560.
* D-Fructose 1-phosphate <=> Glycerone phosphate + D-Glyceraldehyde (R02568, EC 4.1.2.13). Catalysed by fructose-bisphosphate aldolase, class I: A9174_06995; fructose-bisphosphate aldolase, class II: A9174_10620, A9174_29250; fructose-bisphosphate aldolase, class I: A9174_29505.
* D-Mannose => D-Mannose 6-phosphate. Protein N(pi)-phospho-L-histidine + D-Mannose <=> Protein histidine + D-Mannose 6-phosphate (R02630, EC 2.7.1.191). Catalysed by mannose PTS system EIIA component: A9174_01995.
* L-Rhamnose <=> L-Rhamnulose (R02437, EC 5.3.1.14). Catalysed by L-rhamnose isomerase / sugar isomerase: A9174_33135.
* 2-Dehydro-3-deoxy-L-rhamnonate => 2,4-Diketo-3-deoxy-L-fuconate. 2-Dehydro-3-deoxy-L-rhamnonate + NAD+ <=> 2,4-Diketo-3-deoxy-L-fuconate + NADH + H+ (R11339, EC 1.1.1.401). Catalysed by 2-dehydro-3-deoxy-L-rhamnonate dehydrogenase (NAD+): A9174_01320, A9174_27675.
* 2,4-Diketo-3-deoxy-L-fuconate => (S)-Lactate. 2,4-Diketo-3-deoxy-L-fuconate + H2O <=> (S)-Lactate + Pyruvate (R10691, EC 3.7.1.26). Catalysed by 2,4-didehydro-3-deoxy-L-rhamnonate hydrolase: A9174_03410.
* D-Sorbitol <=> D-Fructose. D-Sorbitol + NAD+ <=> D-Fructose + NADH + H+ (R00875, EC 1.1.1.-). Catalysed by galactitol 2-dehydrogenase / sorbitol dehydrogenase: A9174_02785.
* alpha-D-Glucose <=> D-Fructose (R00878, EC 5.3.1.5). Catalysed by xylose isomerase: A9174_02230.
* D-Sorbitol => Sorbitol 6-phosphate. Protein N(pi)-phospho-L-histidine + D-Sorbitol <=> Protein histidine + Sorbitol 6-phosphate (R05820, EC 2.7.1.198). Catalysed by glucitol/sorbitol PTS system EIIA component: A9174_07535; glucitol/sorbitol PTS system EIIB component: A9174_07530; glucitol/sorbitol PTS system EIIC component: A9174_07525.
* L-Fuculose 1-phosphate => (S)-Lactaldehyde + Glycerone phosphate. L-Fuculose 1-phosphate <=> Glycerone phosphate + (S)-Lactaldehyde (R02262, EC 4.1.2.17). Catalysed by L-fuculose-phosphate aldolase: A9174_30525.
* L-Fucose => L-Fucono-1,5-lactone. L-Fucose + NAD+ <=> L-Fucono-1,5-lactone + NADH + H+ (R08926, EC 1.1.1.122). Catalysed by D-threo-aldose 1-dehydrogenase: A9174_08740, A9174_10605, A9174_25075, A9174_30285.
* 2-Dehydro-3-deoxy-L-fuconate => 2,4-Diketo-3-deoxy-L-fuconate. 2-Dehydro-3-deoxy-L-fuconate + NAD+ <=> 2,4-Diketo-3-deoxy-L-fuconate + NADH + H+ (R10690, EC 1.1.1.434). Catalysed by 2-dehydro-3-deoxy-L-fuconate 4-dehydrogenase: A9174_03405.
* alpha-L-Fucopyranose <=> beta-L-Fucopyranose (R10764, EC 5.1.3.29). Catalysed by L-fucose mutarotase: A9174_25035, A9174_28120.
* Mannitol <=> D-Fructose. Mannitol + NAD+ <=> D-Fructose + NADH + H+ (R00868, EC 1.1.1.67). Catalysed by mannitol 2-dehydrogenase: A9174_02790.
* D-Mannitol 1-phosphate <=> Mannitol. D-Mannitol 1-phosphate + H2O <=> Mannitol + Orthophosphate (R02167, EC 3.1.3.22). Catalysed by mannitol-1-/sugar-/sorbitol-6-phosphatase: A9174_05790.

[Modules complete in this genome]
* GDP-L-Fuc biosynthesis, GDP-Man => GDP-L-Fuc (M01016)
* GDP-Man biosynthesis, Fru-6P => GDP-Man (M01000)
